Organism: Tripterygium wilfordii
Source: MapMan bin assignment (PLAZA 5.0)

Regulatory (2):
TWI15G0078, TWI81G0474

Regulatory (2):
TWI38G0441, TWI63G1417

Biogenesis GTPase (1):
TWI77G0179

MapMan bin: Protein biosynthesis > organelle machinery > mitochondrial ribosome > mitochondrial ribosome-associated proteins
Identifier: 17.7.1.3
Parent bin: Protein biosynthesis > organelle machinery > mitochondrial ribosome
Child terms with annotated genes: Protein biosynthesis > organelle machinery > mitochondrial ribosome > mitochondrial ribosome-associated proteins > regulatory protein (PNM1) (2); Protein biosynthesis > organelle machinery > mitochondrial ribosome > mitochondrial ribosome-associated proteins > regulatory protein (PPR336) (2); Protein biosynthesis > organelle machinery > mitochondrial ribosome > mitochondrial ribosome-associated proteins > ribosome biogenesis GTPase (SIN2) (1)
